# RNA biosynthesis > RNA polymerase II-dependent transcription > transcription initiation > TFIIe basal transcription factor heterodimer > subunit beta

Organism: Erigeron canadensis
Source: MapMan bin assignment (PLAZA 5.0)

Genes assigned to this bin (3):
- ECA233G5713
- ECA233G6218
- ECA236G2163

Identifier: 15.3.3.3.2
Parent bin: RNA biosynthesis > RNA polymerase II-dependent transcription > transcription initiation > TFIIe basal transcription factor heterodimer
